Vesicle trafficking > post-Golgi trafficking > coat protein recruiting > ARF-GTPase activation
Calamus simplicifolius, MapMan bin assignment (PLAZA 5.0)

Identifier: 22.3.2.3
Parent bin: Vesicle trafficking > post-Golgi trafficking > coat protein recruiting
Child terms with annotated genes: Vesicle trafficking > post-Golgi trafficking > coat protein recruiting > ARF-GTPase activation > class I ARF-GAP protein (4); Vesicle trafficking > post-Golgi trafficking > coat protein recruiting > ARF-GTPase activation > class II ARF-GAP protein (12); Vesicle trafficking > post-Golgi trafficking > coat protein recruiting > ARF-GTPase activation > class III ARF-GAP protein (2); Vesicle trafficking > post-Golgi trafficking > coat protein recruiting > ARF-GTPase activation > class IV ARF-GAP protein (3)

Vesicle trafficking > post-Golgi trafficking > coat protein recruiting > ARF-GTPase activation > class I ARF-GAP protein (4):
CALSI_Maker00006251, CALSI_Maker00017592, CALSI_Maker00031790, CALSI_Maker00049857

Vesicle trafficking > post-Golgi trafficking > coat protein recruiting > ARF-GTPase activation > class II ARF-GAP protein (12):
CALSI_Maker00002336, CALSI_Maker00006214, CALSI_Maker00010078, CALSI_Maker00016578, CALSI_Maker00017949, CALSI_Maker00018420, CALSI_Maker00019532, CALSI_Maker00028665, CALSI_Maker00032275, CALSI_Maker00032759, CALSI_Maker00043631, CALSI_Maker00049993

Vesicle trafficking > post-Golgi trafficking > coat protein recruiting > ARF-GTPase activation > class III ARF-GAP protein (2):
CALSI_Maker00004901, CALSI_Maker00040263

Vesicle trafficking > post-Golgi trafficking > coat protein recruiting > ARF-GTPase activation > class IV ARF-GAP protein (3):
CALSI_Maker00005137, CALSI_Maker00009953, CALSI_Maker00022192
